Organism: Nocardia panacis. Proteins placed by automatic annotation (unreviewed entries).

Sub-pathway: L-glutamate 5-semialdehyde from L-glutamate
Step 1 of 2: glutamate 5-kinase (EC 2.7.2.11). Genes: proB (D5S18_28580, A0A3A4JV43)
  L-glutamate + ATP = L-glutamyl 5-phosphate + ADP [RHEA:14877]
Step 2 of 2: glutamate-5-semialdehyde dehydrogenase (EC 1.2.1.41). Genes: proA (D5S18_28665, A0A3A4KKS7)
  L-glutamate 5-semialdehyde + phosphate + NADP(+) = L-glutamyl 5-phosphate + NADPH + H(+) [RHEA:19541]

Sub-pathway: L-proline from L-glutamate 5-semialdehyde
Step 1 of 1: pyrroline-5-carboxylate reductase (EC 1.5.1.2). Genes: proC (D5S18_09710, A0A3A4KCZ6)
  L-proline + NADP(+) = (S)-1-pyrroline-5-carboxylate + NADPH + 2 H(+) [RHEA:14109]
  L-proline + NAD(+) = (S)-1-pyrroline-5-carboxylate + NADH + 2 H(+) [RHEA:14105]

Pathway: L-proline biosynthesis (amino-acid biosynthesis) in Nocardia panacis.
